Dimethylallyl diphosphate biosynthesis in Pseudooceanicola sediminis

Class: Isoprenoid biosynthesis. Proteins placed by automatic annotation (unreviewed entries).

Sub-pathway: dimethylallyl diphosphate from (2E)-4-hydroxy-3-methylbutenyl diphosphate
Step 1 of 1: 4-hydroxy-3-methylbut-2-enyl diphosphate reductase (EC 1.17.7.4). Genes: ispH (DL237_02095, A0A399J4F8)
  dimethylallyl diphosphate + 2 oxidized [2Fe-2S]-[ferredoxin] + H2O = (2E)-4-hydroxy-3-methylbut-2-enyl diphosphate + 2 reduced [2Fe-2S]-[ferredoxin] + 2 H(+) [RHEA:24825]
  isopentenyl diphosphate + 2 oxidized [2Fe-2S]-[ferredoxin] + H2O = (2E)-4-hydroxy-3-methylbut-2-enyl diphosphate + 2 reduced [2Fe-2S]-[ferredoxin] + 2 H(+) [RHEA:24488]
